One subsystem of EMBL GEMs Marinifilum fragile JCM 15579, a genome-scale metabolic model of Marinifilum fragile JCM 15579: 10 reactions and 13 genes.
The model file names no subsystems; reactions are grouped by the subsystem or pathway that their identifiers have in BiGG, VMH, KEGG or MetaCyc, so a group may be only a fragment of its pathway.

- 2 H+ [cytosol] + 0.5 O2 [cytosol] + Ubiquinol-8 [cytosol] → H2O [cytosol] + Ubiquinone-8 [cytosol] + 2 H+ [extracellular space]. Cytochrome oxidase bd (ubiquinol-8: 2 protons), encoded by WP_054717027.1 and WP_054717030.1.
- 2 H+ [cytosol] + 0.5 O2 [cytosol] + Ubiquinol-8 [cytosol] → H2O [cytosol] + Ubiquinone-8 [cytosol] + 2 H+ [periplasm]. Cytochrome oxidase bd (ubiquinol-8: 2 protons) (periplasm), encoded by WP_054717027.1 and WP_054717030.1.
- H+ + NADH + Ubiquinone-8 → NAD+ + Ubiquinol-8 in the cytosol. NADH dehydrogenase (ubiquinone-8 ), encoded by WP_054722239.1.
- 2-Demethylmenaquinone 8 + H+ + NADH → 2-Demethylmenaquinol 8 + NAD+ in the cytosol. NADH dehydrogenase (demethylmenaquinone-8 & 0 protons), encoded by WP_054722239.1.
- H+ + NADPH + Ubiquinone-8 → NADP+ + Ubiquinol-8 in the cytosol. NADPH Quinone Reductase (Ubiquinone-8), encoded by WP_054719290.1 or WP_054722088.1.
- 2-Demethylmenaquinone 8 + H+ + NADPH → 2-Demethylmenaquinol 8 + NADP+ in the cytosol. NADPH Quinone Reductase (2-Demethylmenaquinone-8), encoded by WP_054722088.1.
- H+ + NADPH + Oxidized thioredoxin → NADP+ + Reduced thioredoxin in the cytosol. Thioredoxin reductase (NADPH) (EC 1.8.1.9), encoded by WP_054715204.1 or WP_054717490.1 or WP_054720987.1 or WP_054720988.1 or WP_083464678.1 or (WP_054716587.1 and WP_054720987.1) or (WP_054717490.1 and WP_054720987.1) or (WP_054720987.1 and WP_054720988.1) or (WP_054720987.1 and WP_054721578.1) or (WP_054720987.1 and WP_083464485.1).
- 2 H+ [cytosol] + Menaquinol 8 [cytosol] + 0.5 O2 [cytosol] → H2O [cytosol] + Menaquinone 8 [cytosol] + 2 H+ [periplasm]. Cytochrome oxidase bd (menaquinol-8: 2 protons) (periplasm), encoded by WP_054717027.1 and WP_054717030.1.
- H+ + Menaquinone 8 + NADH → Menaquinol 8 + NAD+ in the cytosol. NADH dehydrogenase (menaquinone-8 & 0 protons), encoded by WP_054722239.1.
- H+ + Menaquinone 8 + NADPH → Menaquinol 8 + NADP+ in the cytosol. NADPH Quinone Reductase (Menaquinone-8), encoded by WP_054722088.1.

Subsystem: Oxidative Phosphorylation